# Sema4d
Organism: Rattus norvegicus (translated from human by orthology)
Identifier: A0A8I6GJZ1

Regulation collected from pathway and interaction resources:
- Plxnb1 activates Sema4d [CellPhoneDB, DIP, HINT, HPMR, HPRD, IntAct, Ramilowski2015, Wang; PMID 29981480, 20877282, 10520995, 11937491]
- Cd72 acts on Sema4d [CellPhoneDB, HPRD, Ramilowski2015; PMID 11114375, 12882840]
- Ptprc (Receptor-type tyrosine-protein phosphatase C) acts on Sema4d [CellPhoneDB, HPRD; PMID 11254687, 8955171]
- Met activates Sema4d [HPMR, Wang; PMID 12198496]
- Myc (Myc proto-oncogene protein) inhibits Sema4d [SPIKE; PMID 17093053]
- Signalling regulators without a cited paper, each activates Sema4d: Erbb2 [Ramilowski2015, Wang]
- A6HC66 induces transcription of Sema4d [Pavlidis2021; PMID 19762474]
- Foxp3 regulates transcription of Sema4d [HTRIdb; PMID 20554955]
- Binding partners, no direction known: Sema4d [DIP, HINT, HPRD, IntAct; PMID 20877282, 12958590, 11254687, 1530858]